Organism: Marinobacter adhaerens HP15. Proteins placed by automatic annotation (unreviewed entries).

Sub-pathway: chorismate from D-erythrose 4-phosphate and phosphoenolpyruvate
Step 1 of 7: 3-deoxy-7-phosphoheptulonate synthase (EC 2.5.1.54). Genes: HP15_1814 (E4PP91), HP15_3256 (E4PQW3)
  D-erythrose 4-phosphate + phosphoenolpyruvate + H2O = 7-phospho-2-dehydro-3-deoxy-D-arabino-heptonate + phosphate [RHEA:14717]
Step 2 of 7: 3-dehydroquinate synthase (EC 4.2.3.4). Genes: aroB (HP15_480, E4PMW6)
  7-phospho-2-dehydro-3-deoxy-D-arabino-heptonate = 3-dehydroquinate + phosphate [RHEA:21968]
Step 3 of 7: 3-dehydroquinate dehydratase (EC 4.2.1.10). Genes: aroQ (HP15_3220, E4PQB9)
  3-dehydroquinate = 3-dehydroshikimate + H2O [RHEA:21096]
Step 4 of 7: shikimate dehydrogenase (NADP(+)) (EC 1.1.1.25). Genes: aroE (HP15_3750, E4PI28)
  shikimate + NADP(+) = 3-dehydroshikimate + NADPH + H(+) [RHEA:17737]
Step 5 of 7: shikimate kinase (EC 2.7.1.71). Genes: aroK (HP15_2678, E4PKG6), aroK (HP15_479, E4PMW5)
  shikimate + ATP = 3-phosphoshikimate + ADP + H(+) [RHEA:13121]
Step 6 of 7: 3-phosphoshikimate 1-carboxyvinyltransferase (EC 2.5.1.19). Genes: aroA (HP15_1364, E4PJE2)
  3-phosphoshikimate + phosphoenolpyruvate = 5-O-(1-carboxyvinyl)-3-phosphoshikimate + phosphate [RHEA:21256]
Step 7 of 7: chorismate synthase (EC 4.2.3.5). Genes: aroC (HP15_1838, E4PPB5)
  5-O-(1-carboxyvinyl)-3-phosphoshikimate = chorismate + phosphate [RHEA:21020]

Pathway: chorismate biosynthesis (metabolic intermediate biosynthesis) in Marinobacter adhaerens HP15.
